# Polysaccharide Lyase family PL4_3

CAZy family.
Mechanism: b-elimination
3D Structure Status: β-sandwich + β-sheet

Activities (name, then the residues and bonds around the reacting bond, then the reactant):
EC 4.2.2.23: rhamnogalacturonan lyase aDGalpA 1,2 aLRhap 1,4 aDGalpA 1,2 aLRhap
Characterized enzymes:
rhamnogalacturonan lyase (AN6395.2), EC 4.2.2.23 - Aspergillus nidulans FGSC A4; GenBank ABF50877.1; UniProt Q5AZ85